Protoheme biosynthesis in Actinomadura bangladeshensis

Class: Porphyrin-containing compound metabolism. Proteins placed by automatic annotation (unreviewed entries).

Member: coproporphyrinogen III oxidase (coproporphyrin-forming) (EC 1.3.3.15). Genes: hemG (E1284_13150, A0A4R4P6C5), hemG (E1284_03230, A0A4V2XNU3)
  coproporphyrinogen III + 3 O2 = coproporphyrin III + 3 H2O2 [RHEA:43436]
Member: coproporphyrin ferrochelatase (EC 4.99.1.9). Genes: cpfC (E1284_35440, A0A4V2XK69)
  Fe-coproporphyrin III + 2 H(+) = coproporphyrin III + Fe(2+) [RHEA:49572]
